Entner-Doudoroff pathway in Marinobacter adhaerens

Class: Carbohydrate metabolism. Proteins placed by automatic annotation (unreviewed entries).

Member: phosphogluconate dehydratase (EC 4.2.1.12). Genes: edd (HLV39_08385, A0A851HZZ2)
  6-phospho-D-gluconate = 2-dehydro-3-deoxy-6-phospho-D-gluconate + H2O [RHEA:17277]
